A KEGG organism pathway
Organism: Thermoclostridium stercorarium subsp. stercorarium DSM 8532 (Prokaryotes > Bacteria > Clostridia > Thermoclostridium)
Genes are placed on KEGG's reference pathway by orthology. The organism may not use every step.

Reactions
  L-Leucine <=> 4-Methyl-2-oxopentanoate. L-Leucine + 2-Oxoglutarate <=> 4-Methyl-2-oxopentanoate + L-Glutamate (R01090, EC 2.6.1.42). Catalysed by branched-chain amino acid aminotransferase: ilvK (Cst_c12730).
  4-Methyl-2-oxopentanoate + Thiamin diphosphate => 3-Methyl-1-hydroxybutyl-ThPP. 4-Methyl-2-oxopentanoate + Thiamin diphosphate <=> 3-Methyl-1-hydroxybutyl-ThPP + CO2 (R07601, EC 1.2.4.4). Catalysed by 2-oxoisovalerate dehydrogenase E1 component: acoB1 (Cst_c08650).
  3-Methyl-1-hydroxybutyl-ThPP + Enzyme N6-(lipoyl)lysine <=> [Dihydrolipoyllysine-residue (2-methylpropanoyl)transferase] S-(3-methylbutanoyl)dihydrolipoyllysine + Thiamin diphosphate (R07602, EC 1.2.4.4). Catalysed by 2-oxoisovalerate dehydrogenase E1 component: acoB1.
  Enzyme N6-(dihydrolipoyl)lysine => Enzyme N6-(lipoyl)lysine. Enzyme N6-(dihydrolipoyl)lysine + NAD+ <=> Enzyme N6-(lipoyl)lysine + NADH + H+ (R07618, EC 1.8.1.4). Catalysed by dihydrolipoyl dehydrogenase: lpdA (Cst_c08640).
  3-Methyl-2-oxobutanoic acid + Thiamin diphosphate => 2-Methyl-1-hydroxypropyl-ThPP. 3-Methyl-2-oxobutanoic acid + Thiamin diphosphate <=> 2-Methyl-1-hydroxypropyl-ThPP + CO2 (R07599, EC 1.2.4.4). Catalysed by 2-oxoisovalerate dehydrogenase E1 component: acoB1.
  2-Methyl-1-hydroxypropyl-ThPP + Enzyme N6-(lipoyl)lysine <=> [Dihydrolipoyllysine-residue (2-methylpropanoyl)transferase] S-(2-methylpropanoyl)dihydrolipoyllysine + Thiamin diphosphate (R07600, EC 1.2.4.4). Catalysed by 2-oxoisovalerate dehydrogenase E1 component: acoB1.
  (S)-3-Methyl-2-oxopentanoic acid + Thiamin diphosphate => 2-Methyl-1-hydroxybutyl-ThPP. (S)-3-Methyl-2-oxopentanoic acid + Thiamin diphosphate <=> 2-Methyl-1-hydroxybutyl-ThPP + CO2 (R07603, EC 1.2.4.4). Catalysed by 2-oxoisovalerate dehydrogenase E1 component: acoB1.
  Enzyme N6-(lipoyl)lysine + 2-Methyl-1-hydroxybutyl-ThPP => [Dihydrolipoyllysine-residue (2-methylpropanoyl)transferase] S-(2-methylbutanoyl)dihydrolipoyllysine + Thiamin diphosphate. 2-Methyl-1-hydroxybutyl-ThPP + Enzyme N6-(lipoyl)lysine <=> [Dihydrolipoyllysine-residue (2-methylpropanoyl)transferase] S-(2-methylbutanoyl)dihydrolipoyllysine + Thiamin diphosphate (R07604, EC 1.2.4.4). Catalysed by 2-oxoisovalerate dehydrogenase E1 component: acoB1.
  (S)-Methylmalonate semialdehyde => Methylmalonate. (S)-Methylmalonate semialdehyde + NAD+ + H2O <=> Methylmalonate + NADH + H+ (R03869, EC 1.2.1.3). Catalysed by aldehyde dehydrogenase (NAD+): alkH (Cst_c21730).
  L-Valine <=> 3-Methyl-2-oxobutanoic acid. L-Valine + 2-Oxoglutarate <=> 3-Methyl-2-oxobutanoic acid + L-Glutamate (R01214, EC 2.6.1.42). Catalysed by branched-chain amino acid aminotransferase: ilvK.
  L-Isoleucine <=> (S)-3-Methyl-2-oxopentanoic acid. L-Isoleucine + 2-Oxoglutarate <=> (S)-3-Methyl-2-oxopentanoic acid + L-Glutamate (R02199, EC 2.6.1.42). Catalysed by branched-chain amino acid aminotransferase: ilvK.

Compounds on the reference map, across all species
Acetyl-CoA; Thiamin diphosphate; Succinyl-CoA; Propanoyl-CoA; L-Leucine; 3-Methyl-2-oxobutanoic acid; Acetoacetate; L-Valine; 4-Methyl-2-oxopentanoate; Acetoacetyl-CoA; 2-Methyl-3-oxopropanoate; (S)-3-Hydroxy-3-methylglutaryl-CoA; L-Isoleucine; 2-Methylpropanoyl-CoA; (S)-3-Methyl-2-oxopentanoic acid; (S)-Methylmalonyl-CoA; (R)-3-Amino-2-methylpropanoate; (R)-Methylmalonyl-CoA; Methylmalonate; 3-Methylbutanoyl-CoA; 3-Methylcrotonyl-CoA; 3-Methylglutaconyl-CoA; L-3-Aminoisobutanoate; 2-Methylacetoacetyl-CoA; 2-Methylbut-2-enoyl-CoA; 2-Methylprop-2-enoyl-CoA; (2S,3S)-3-Hydroxy-2-methylbutanoyl-CoA; Branched chain fatty acid; 3-Hydroxyisovaleryl-CoA; (S)-3-Hydroxyisobutyryl-CoA; (S)-3-Hydroxyisobutyrate; (S)-Methylmalonate semialdehyde; Enzyme N6-(lipoyl)lysine; Enzyme N6-(dihydrolipoyl)lysine; 3-Methyl-1-hydroxybutyl-ThPP; [Dihydrolipoyllysine-residue (2-methylpropanoyl)transferase] S-(3-methylbutanoyl)dihydrolipoyllysine; 2-Methyl-1-hydroxypropyl-ThPP; [Dihydrolipoyllysine-residue (2-methylpropanoyl)transferase] S-(2-methylpropanoyl)dihydrolipoyllysine; 2-Methyl-1-hydroxybutyl-ThPP; [Dihydrolipoyllysine-residue (2-methylpropanoyl)transferase] S-(2-methylbutanoyl)dihydrolipoyllysine; (S)-2-Methylbutanoyl-CoA; 3-Hydroxyisovalerate

Name of this pathway: Valine, leucine and isoleucine degradation - Thermoclostridium stercorarium subsp. stercorarium DSM 8532
KEGG pathway css00280
Class: Metabolism > Amino acid metabolism

Related pathways
  Citrate cycle (TCA cycle); Pyrimidine metabolism; Valine, leucine and isoleucine biosynthesis; Propanoate metabolism; Terpenoid backbone biosynthesis
